A KEGG organism pathway
Organism: Rubrivivax gelatinosus (Prokaryotes > Bacteria > Betaproteobacteria > Rubrivivax)
Derived from the reference map by orthology, which does not show that the pathway is active here.

Reaction sequence 1 (genes listed for only part of it):
(1) Triacylglycerol => 1,2-Diacyl-sn-glycerol. Triacylglycerol + H2O <=> 1,2-Diacyl-sn-glycerol + Fatty acid (R02250, EC 3.1.1.3). Catalysed by triacylglycerol lipase: lipA (RGE_00190).
(2) 1,2-Diacyl-sn-glycerol => 1-Acylglycerol. 1,2-Diacyl-sn-glycerol + H2O <=> 1-Acylglycerol + Fatty acid (R02687, EC 3.1.1.3). Catalysed by triacylglycerol lipase: lipA.
(3) 1-Acylglycerol => Glycerol. Reaction R01351. No gene is listed for this step.

Further reactions:
- 1-Acyl-sn-glycerol 3-phosphate => Phosphatidate. Phosphatidate + CoA <=> 1-Acyl-sn-glycerol 3-phosphate + Acyl-CoA (R02241, EC 2.3.1.51). Catalysed by 1-acyl-sn-glycerol-3-phosphate acyltransferase: RGE_41980, plsC (RGE_43640).
- 1,2-Diacyl-sn-glycerol => Triacylglycerol. Triacylglycerol + CoA <=> 1,2-Diacyl-sn-glycerol + Acyl-CoA (R02251, EC 2.3.1.20). Catalysed by wax synthase / diacylglycerol O-acyltransferase: RGE_07320, RGE_07330, RGE_08500.
- Glycerol => sn-Glycerol 3-phosphate. ATP + Glycerol <=> ADP + sn-Glycerol 3-phosphate (R00847, EC 2.7.1.30). Catalysed by glycerol kinase: glpK (RGE_01930).
- Acyl phosphate + sn-Glycerol 3-phosphate => 1-Acyl-sn-glycerol 3-phosphate. Acyl phosphate + sn-Glycerol 3-phosphate <=> 1-Acyl-sn-glycerol 3-phosphate + Orthophosphate (R12241, EC 2.3.1.275). Catalysed by acyl phosphate:glycerol-3-phosphate acyltransferase: RGE_18580.
- 1,2-Diacyl-sn-glycerol => Phosphatidate. ATP + 1,2-Diacyl-sn-glycerol <=> ADP + Phosphatidate (R02240, EC 2.7.1.107). Catalysed by diacylglycerol kinase (ATP): dgkA (RGE_28120).
- D-Glycerate => 2-Phospho-D-glycerate. D-Glycerate + ATP <=> 2-Phospho-D-glycerate + ADP (R08572, EC 2.7.1.165). Catalysed by glycerate 2-kinase: ttuD (RGE_00220).
- Glycerol <=> D-Glyceraldehyde. Glycerol + NADP+ <=> D-Glyceraldehyde + NADPH + H+ (R01041, EC 1.1.1.2). Catalysed by alcohol dehydrogenase (NADP+): RGE_23040.
- Acyl-[acyl-carrier protein] => Acyl phosphate. Acyl-[acyl-carrier protein] + Orthophosphate <=> Acyl phosphate + Acyl-carrier protein (R12240, EC 2.3.1.274). Catalysed by phosphate acyltransferase: plsX (RGE_41140).

Name of this pathway: Glycerolipid metabolism - Rubrivivax gelatinosus
KEGG pathway rge00561
Class: Metabolism > Lipid metabolism
